Vesicle trafficking > Golgi-ER retrograde trafficking > vesicle tethering > COG tethering complex
Gossypium hirsutum, MapMan bin assignment (PLAZA 5.0)

Identifier: 22.2.3.1
Parent bin: Vesicle trafficking > Golgi-ER retrograde trafficking > vesicle tethering
Child terms with annotated genes: Vesicle trafficking > Golgi-ER retrograde trafficking > vesicle tethering > COG tethering complex > component COG1 (4); Vesicle trafficking > Golgi-ER retrograde trafficking > vesicle tethering > COG tethering complex > component COG2 (2); Vesicle trafficking > Golgi-ER retrograde trafficking > vesicle tethering > COG tethering complex > component COG3 (5); Vesicle trafficking > Golgi-ER retrograde trafficking > vesicle tethering > COG tethering complex > component COG4 (4); Vesicle trafficking > Golgi-ER retrograde trafficking > vesicle tethering > COG tethering complex > component COG5 (2); Vesicle trafficking > Golgi-ER retrograde trafficking > vesicle tethering > COG tethering complex > component COG6 (3); Vesicle trafficking > Golgi-ER retrograde trafficking > vesicle tethering > COG tethering complex > component COG7 (2); Vesicle trafficking > Golgi-ER retrograde trafficking > vesicle tethering > COG tethering complex > component COG8 (2)

Vesicle trafficking > Golgi-ER retrograde trafficking > vesicle tethering > COG tethering complex > component COG1 (4):
Gohir.A04G049300, Gohir.A05G405500, Gohir.D04G010100, Gohir.D05G331100

Vesicle trafficking > Golgi-ER retrograde trafficking > vesicle tethering > COG tethering complex > component COG2 (2):
Gohir.A11G168800, Gohir.D11G175000

Vesicle trafficking > Golgi-ER retrograde trafficking > vesicle tethering > COG tethering complex > component COG3 (5):
- Gohir.A06G084400
- Gohir.A13G188800
- Gohir.D06G081700
- Gohir.D08G133700
- Gohir.D13G195800

Vesicle trafficking > Golgi-ER retrograde trafficking > vesicle tethering > COG tethering complex > component COG4 (4):
Gohir.D02G107800, Gohir.A06G116700, Gohir.A02G090600, Gohir.D06G121400

Vesicle trafficking > Golgi-ER retrograde trafficking > vesicle tethering > COG tethering complex > component COG5 (2):
Gohir.D10G126100, Gohir.A10G140600

Vesicle trafficking > Golgi-ER retrograde trafficking > vesicle tethering > COG tethering complex > component COG6 (3):
Gohir.A08G149700, Gohir.D08G170700, Gohir.D08G170800

Vesicle trafficking > Golgi-ER retrograde trafficking > vesicle tethering > COG tethering complex > component COG7 (2):
Gohir.A12G198300 Gohir.D12G200900

Vesicle trafficking > Golgi-ER retrograde trafficking > vesicle tethering > COG tethering complex > component COG8 (2):
- Gohir.D08G268800
- Gohir.A08G247700
